Organism: Mycolicibacterium sediminis. Proteins placed by automatic annotation (unreviewed entries).

Other members. Genes: pafA (MSEDJ_45570, A0A7I7QVX9)

Pathway: protein pupylation (protein modification) in Mycolicibacterium sediminis.
